A KEGG organism pathway
Organism: Apostichopus japonicus (Japanese sea cucumber) (Eukaryotes > Animals > other Deuterostomes > Echinoderms)
The steps and any description are KEGG's general ones. This genome's genes are matched to them by orthology.
Only part of this genome's gene assignments is listed here.

Genes
- 139968285: small subunit ribosomal RNA [K01979]
- 139968288: small subunit ribosomal RNA [K01979]
- 139968290: small subunit ribosomal RNA [K01979]
- 139968296: small subunit ribosomal RNA [K01979]
- 139968299: small subunit ribosomal RNA [K01979]
- 139968300: small subunit ribosomal RNA [K01979]
- 139968310: small subunit ribosomal RNA [K01979]
- 139968311: small subunit ribosomal RNA [K01979]
- 139968321: small subunit ribosomal RNA [K01979]
- 139968324: small subunit ribosomal RNA [K01979]
- 139968325: small subunit ribosomal RNA [K01979]
- 139968327: small subunit ribosomal RNA [K01979]
- 139968329: small subunit ribosomal RNA [K01979]
- 139968332: small subunit ribosomal RNA [K01979]
- 139968334: small subunit ribosomal RNA [K01979]
- 139968335: small subunit ribosomal RNA [K01979]
- 139968338: small subunit ribosomal RNA [K01979]
- 139968342: small subunit ribosomal RNA [K01979]
- 139968344: small subunit ribosomal RNA [K01979]
- 139968345: small subunit ribosomal RNA [K01979]
- 139968350: small subunit ribosomal RNA [K01979]
- 139968363: small subunit ribosomal RNA [K01979]
- 139968367: small subunit ribosomal RNA [K01979]
- 139968371: small subunit ribosomal RNA [K01979]
- 139968372: small subunit ribosomal RNA [K01979]
- 139968375: small subunit ribosomal RNA [K01979]
- 139968376: small subunit ribosomal RNA [K01979]
- 139968220: 5.8S ribosomal RNA [K01986]
- 139968221: 5.8S ribosomal RNA [K01986]
- 139968222: 5.8S ribosomal RNA [K01986]
- 139968225: 5.8S ribosomal RNA [K01986]
- 139968232: 5.8S ribosomal RNA [K01986]
- 139968236: 5.8S ribosomal RNA [K01986]
- 139968237: 5.8S ribosomal RNA [K01986]
- 139968243: 5.8S ribosomal RNA [K01986]
- 139968246: 5.8S ribosomal RNA [K01986]
- 139968304: 5.8S ribosomal RNA [K01986]
- 139968328: 5.8S ribosomal RNA [K01986]
- 139968340: 5.8S ribosomal RNA [K01986]
- 139968417: 5.8S ribosomal RNA [K01986]
- 139968453: 5.8S ribosomal RNA [K01986]
- 139968477: 5.8S ribosomal RNA [K01986]
- 139968479: 5.8S ribosomal RNA [K01986]
- 139968480: 5.8S ribosomal RNA [K01986]
- 139968482: 5.8S ribosomal RNA [K01986]
- 139968483: 5.8S ribosomal RNA [K01986]
- 139968497: 5.8S ribosomal RNA [K01986]
- 139968947: large subunit ribosomal protein L1 [K02863]
- 139964428: large subunit ribosomal protein L10 [K02864]
- 139966679: large subunit ribosomal protein L10Ae [K02865]
- 139959413: large subunit ribosomal protein L10e [K02866]
- 139970826: large subunit ribosomal protein L11 [K02867]
- 139984167: large subunit ribosomal protein L11e [K02868]
- 139982794: large subunit ribosomal protein L12e [K02870]
- 139974525: large ribosomal subunit protein uL13m-like [K02871]
- 139962613: large subunit ribosomal protein L13Ae [K02872]
- 139958937: large subunit ribosomal protein L13e [K02873]
- 139965840: large subunit ribosomal protein L14e [K02875]
- 139973553: large subunit ribosomal protein L15 [K02876]
- 139981943: large subunit ribosomal protein L15e [K02877]
- 139980651: large subunit ribosomal protein L16 [K02878]
- 139958580: large subunit ribosomal protein L17 [K02879]
- 139980836: large subunit ribosomal protein L18 [K02881]
- 139961159: large subunit ribosomal protein L18Ae [K02882]
- 139960594: large subunit ribosomal protein L18e [K02883]
- 139984977: large subunit ribosomal protein L19e [K02885]
- 139976315: large subunit ribosomal protein L20 [K02887]
- 139965608: large subunit ribosomal protein L21 [K02888]
- 139979538: large subunit ribosomal protein L21e [K02889]
- 139979414: large subunit ribosomal protein L22 [K02890]
- 139976039: large subunit ribosomal protein L22e [K02891]
- 139964764: large subunit ribosomal protein L23 [K02892]
- 139980724: large subunit ribosomal protein L23Ae [K02893]
- 139966603: large subunit ribosomal protein L23e [K02894]
- 139979204: large subunit ribosomal protein L24 [K02895]
- 139967630: large subunit ribosomal protein L26e [K02898]
- 139959450: large subunit ribosomal protein L27 [K02899]
- 139969925: large subunit ribosomal protein L27Ae [K02900]
- 139958370: large subunit ribosomal protein L27e [K02901]
- 139978383: large subunit ribosomal protein L28 [K02902]
- 139963584: large subunit ribosomal protein L28e [K02903]
- 139962074: large subunit ribosomal protein L3 [K02906]
- 139979725: large subunit ribosomal protein L30 [K02907]
- 139984392: large subunit ribosomal protein L30e [K02908]
- 139979503: large subunit ribosomal protein L31e [K02910]
- 139966760: large subunit ribosomal protein L32 [K02911]
- 139982883: large subunit ribosomal protein L32e [K02912]
- 139968756: large subunit ribosomal protein L34e [K02915]
- 139968128: large subunit ribosomal protein L35 [K02916]
- 139974954: large subunit ribosomal protein L35Ae [K02917]
- 139963428: large subunit ribosomal protein L35e [K02918]
- 139978392: large subunit ribosomal protein L36e [K02920]
- 139958600: large subunit ribosomal protein L37Ae [K02921]
- 139977597: large subunit ribosomal protein L37e [K02922]
- 139959589: large subunit ribosomal protein L3e [K02925]
- 139976940: ubiquitin-large subunit ribosomal protein L40e [K02927]
- 139969529: large subunit ribosomal protein L44e [K02929]
- 139966496: large subunit ribosomal protein L4e [K02930]
- 139981650: large subunit ribosomal protein L6e [K02934]
- 139960457: large subunit ribosomal protein L7/L12 [K02935]
- 139964355: large subunit ribosomal protein L7Ae [K02936]
- 139984553: large subunit ribosomal protein L7e [K02937]
- 139975311: large subunit ribosomal protein L8e [K02938]
- 139967020: large subunit ribosomal protein L9 [K02939]
- 139980239: large subunit ribosomal protein L9e [K02940]
- 139954964: large subunit ribosomal protein LP0 [K02941]
- 139977049: large subunit ribosomal protein LP1 [K02942]
- 139981323: large subunit ribosomal protein LP2 [K02943]
- 139969870: small subunit ribosomal protein S10e [K02947]
- 139978990: small subunit ribosomal protein S11 [K02948]
- 139983840: small subunit ribosomal protein S11e [K02949]
- 139970401: small subunit ribosomal protein S12 [K02950]
- 139973637: small subunit ribosomal protein S12e [K02951]
- 139969633: small subunit ribosomal protein S13e [K02953]
- 139954771: small subunit ribosomal protein S14 [K02954]
- 139968834: small subunit ribosomal protein S14e [K02955]
- 139962921: small subunit ribosomal protein S15 [K02956]
- 139959336: small subunit ribosomal protein S15Ae [K02957]
- 139979102: small subunit ribosomal protein S15e [K02958]
- 139969757: small subunit ribosomal protein S16e [K02960]
- 139965528: small subunit ribosomal protein S17 [K02961]
- 139978986: small subunit ribosomal protein S17e [K02962]
- 139964301: small subunit ribosomal protein S18e [K02964]
- 139977571: small subunit ribosomal protein S19e [K02966]
- 139964312: small subunit ribosomal protein S2 [K02967]
- 139982932: small subunit ribosomal protein S21 [K02970]
- 139974514: small subunit ribosomal protein S21e [K02971]
- 139961077: small subunit ribosomal protein S23e [K02973]
- 139969005: small subunit ribosomal protein S24e [K02974]
- 139964844: small subunit ribosomal protein S26e [K02976]
- 139971884: ubiquitin-ribosomal protein eS31 fusion protein [K02977]
- 139966873: small subunit ribosomal protein S27e [K02978]
- 139960382: small subunit ribosomal protein S2e [K02981]
- 139971122: small subunit ribosomal protein S30e [K02983]
- 139979663: small subunit ribosomal protein S3Ae [K02984]
- 139979410: small subunit ribosomal protein S3e [K02985]
- 139963279: small subunit ribosomal protein S4e [K02987]
- 139971224: small subunit ribosomal protein S5 [K02988]
- 139964352: small subunit ribosomal protein S5e [K02989]
- 139962905: small subunit ribosomal protein S6 [K02990]
- 139979203: small subunit ribosomal protein S6e [K02991]
- 139974273: small subunit ribosomal protein S7e [K02993]
- 139954855: small subunit ribosomal protein S8e [K02995]
- 139963242: small subunit ribosomal protein S9 [K02996]
- 139960523: small subunit ribosomal protein S9e [K02997]
- 139959644: small subunit ribosomal protein SAe [K02998]
- 139968572: small ribosomal subunit protein RACK1-like isoform X1 [K14753]
- 139959706: large ribosomal subunit protein mL62-like [K15033; EC 3.1.1.29]
- 139976086: aurora kinase A-interacting protein (small subunit ribosomal protein S38) [K16830]
- 139976082: small subunit ribosomal protein S22 [K17401]
- 139980979: small subunit ribosomal protein S23 [K17402]
- 139968759: small subunit ribosomal protein S24 [K17403]
- 139960889: small ribosomal subunit protein mS25-like [K17404]
- 139967984: small subunit ribosomal protein S26 [K17405]
- 139978195: small subunit ribosomal protein S27 [K17406]
- 139984651: small subunit ribosomal protein S28 [K17407]
- 139978502: small subunit ribosomal protein S29 [K17408]
- 139978828: small subunit ribosomal protein S30 [K17409]
- 139963129: small subunit ribosomal protein S31 [K17410]
- 139961417: small subunit ribosomal protein S33 [K17411]
- 139959878: small subunit ribosomal protein S34 [K17412]
- 139968920: small subunit ribosomal protein S35 [K17413]
- 139978183: small subunit ribosomal protein S36 [K17414]
- 139977116: large subunit ribosomal protein L37 [K17418]
- 139959462: large subunit ribosomal protein L38 [K17419]
- 139977600: large subunit ribosomal protein L39 [K17420]
- 139977637: large subunit ribosomal protein L41 [K17422]
- 139960803: large subunit ribosomal protein L42 [K17423]
- 139967829: large subunit ribosomal protein L43 [K17424]
- 139980497: large subunit ribosomal protein L44 [K17425; EC 3.1.26.-]
- 139962200: large subunit ribosomal protein L46 [K17427]
- 139976216: large subunit ribosomal protein L47 [K17428]
- 139979207: large subunit ribosomal protein L48 [K17429]
- 139971137: large subunit ribosomal protein L49 [K17430]
- 139981398: large subunit ribosomal protein L50 [K17431]
- 139964694: large subunit ribosomal protein L52 [K17433]
- 139979034: large subunit ribosomal protein L54 [K17435]
- 139981535: large subunit ribosomal protein L55 [K17436]
- 139968066: pentatricopeptide repeat domain-containing protein 3 (small subunit ribosomal protein S39) [K17659]

The pathway described above: Ribosome - Apostichopus japonicus (Japanese sea cucumber)
KEGG pathway ajj03010
Class: Genetic Information Processing > Translation
